Organism: Caenimonas koreensis DSM 17982. Proteins placed by automatic annotation (unreviewed entries).

Member: ribonucleoside-diphosphate reductase (EC 1.17.4.1). Genes: GHT07_13440 (A0A844B0P8), GHT07_13445 (A0A844B9L0)
  a 2'-deoxyribonucleoside 5'-diphosphate + [thioredoxin]-disulfide + H2O = a ribonucleoside 5'-diphosphate + [thioredoxin]-dithiol [RHEA:23252]

Pathway: DNA replication (genetic information processing) in Caenimonas koreensis DSM 17982.
